Molybdopterin biosynthesis in Hylemonella gracilis ATCC 19624

Class: Cofactor biosynthesis. Proteins placed by automatic annotation (unreviewed entries).

Member: molybdopterin synthase (EC 2.8.1.12). Genes: HGR_04039 (F3KQT3)
  2 [molybdopterin-synthase sulfur-carrier protein]-C-terminal-Gly-aminoethanethioate + cyclic pyranopterin phosphate + H2O = molybdopterin + 2 [molybdopterin-synthase sulfur-carrier protein]-C-terminal Gly-Gly + 2 H(+) [RHEA:26333]
Member: molybdopterin adenylyltransferase (EC 2.7.7.75). Genes: HGR_02308 (F3KPU9)
  molybdopterin + ATP + H(+) = adenylyl-molybdopterin + diphosphate [RHEA:31331]
Member: molybdopterin molybdotransferase (EC 2.10.1.1). Genes: HGR_04054 (F3KQT6)
  adenylyl-molybdopterin + molybdate = Mo-molybdopterin + AMP + H(+) [RHEA:35047]
Member: GTP 3',8-cyclase (EC 4.1.99.22). Genes: moaA (HGR_02823, F3KQ52)
  GTP + AH2 + S-adenosyl-L-methionine = (8S)-3',8-cyclo-7,8-dihydroguanosine 5'-triphosphate + 5'-deoxyadenosine + L-methionine + A + H(+) [RHEA:49576]
Member: cyclic pyranopterin monophosphate synthase (EC 4.6.1.17). Genes: moaC (HGR_14419, F3KWP5)
  (8S)-3',8-cyclo-7,8-dihydroguanosine 5'-triphosphate = cyclic pyranopterin phosphate + diphosphate [RHEA:49580]
